Pentose phosphate pathway in Candidatus Desulfofervidus auxilii

Class: Carbohydrate degradation. Proteins placed by automatic annotation (unreviewed entries).

Sub-pathway: D-glyceraldehyde 3-phosphate and beta-D-fructose 6-phosphate from D-ribose 5-phosphate and D-xylulose 5-phosphate (non-oxidative stage)
Step 2 of 3: transaldolase (EC 2.2.1.2). Genes: tal (HS1_000266, A0A7U4QIP1)
  D-sedoheptulose 7-phosphate + D-glyceraldehyde 3-phosphate = D-erythrose 4-phosphate + beta-D-fructose 6-phosphate [RHEA:17053]
